Leptospira interrogans 3705
===========================

Carbohydrate-active enzymes of this genome, by CAZy family (locus or protein name [GenBank protein]).
Taxonomy ID: 173
Lineage: cellular organisms; Bacteria; Pseudomonadati; Spirochaetota; Leptospiria; Leptospirales; Leptospiraceae; Leptospira
Glycoside Hydrolases (GH) in 14 proteins; GlycosylTransferases (GT) in 49 proteins; Carbohydrate Esterases (CE) in 1 proteins; Carbohydrate-Binding Modules (CBM) in 6 proteins

GH3
  LIWOL_10915 [XMX74519.1]
GH5
  LIWOL_18605 [XMX75998.1]
GH13
  LIWOL_06260 [XMX73609.1]
GH18
  LIWOL_09150 [XMX74173.1]
  LIWOL_15095 [XMX75314.1]
GH23
  LIWOL_18895 [XMX76054.1]
  LIWOL_03630 [XMX73105.1]
GH25
  LIWOL_12475 [XMX74820.1]
GH31
  LIWOL_12250 [XMX74776.1]
GH36
  LIWOL_12145 [XMX74756.1]
GH42
  LIWOL_00155 [XMX72432.1]
GH102
  LIWOL_15950 [XMX75478.1]
GH171
  LIWOL_15045 [XMX75304.1]
  LIWOL_08350 [XMX74015.1]
GT2
  LIWOL_02190 [XMX72823.1]
  LIWOL_14650 [XMX75227.1]
  LIWOL_06890 [XMX73733.1]
  LIWOL_07035 [XMX73762.1]
  LIWOL_07005 [XMX73756.1]
  LIWOL_06680 [XMX73692.1]
  LIWOL_08630 [XMX74069.1]
  LIWOL_07030 [XMX73761.1]
  LIWOL_06995 [XMX73754.1]
  LIWOL_14715 [XMX75239.1]
  LIWOL_07040 [XMX73763.1]
  LIWOL_12685 [XMX74861.1]
  LIWOL_07000 [XMX73755.1]
  LIWOL_08210 [XMX73990.1]
  LIWOL_12355 [XMX74796.1]
  LIWOL_08125 [XMX73973.1]
GT4
  LIWOL_06910 [XMX73737.1]
  LIWOL_18450 [XMX75968.1]
  LIWOL_01005 [XMX72596.1]
  LIWOL_08990 [XMX74141.1]
  LIWOL_17035 [XMX75692.1]
  LIWOL_00995 [XMX72594.1]
  LIWOL_02935 [XMX72968.1]
  LIWOL_09585 [XMX74258.1]
  LIWOL_06945 [XMX73744.1]
  LIWOL_03310 [XMX73041.1]
  LIWOL_01000 [XMX72595.1]
GT9
  LIWOL_11370 [XMX74609.1]
  LIWOL_08995 [XMX74142.1]
GT19
  LIWOL_04840 [XMX73340.1]
GT26
  LIWOL_08190 [XMX73986.1]
GT28
  LIWOL_08450 [XMX74035.1]
GT30
  LIWOL_06300 [XMX73617.1]
GT51
  LIWOL_05350 [XMX73436.1]
  LIWOL_04425 [XMX73260.1]
  LIWOL_16065 [XMX75501.1]
  LIWOL_09060 [XMX74155.1]
  LIWOL_04545 [XMX73284.1]
  LIWOL_02700 [XMX72921.1]
GT89
  LIWOL_17770 [XMX75835.1]
  LIWOL_08145 [XMX73977.1]
GT119
  LIWOL_08445 [XMX74034.1]
  LIWOL_11600 [XMX74655.1]
GT121
  LIWOL_08625 [XMX74068.1]
  LIWOL_08985 [XMX74140.1]
GTnc
  LIWOL_18445 [XMX75967.1]
  LIWOL_06790 [XMX73714.1]
  LIWOL_06970 [XMX73749.1]
  LIWOL_06980 [XMX73751.1]
CE11
  LIWOL_09555 [XMX74252.1]
CBM50
  LIWOL_16850 [XMX75655.1]
  LIWOL_12830 [XMX74888.1]
  LIWOL_01320 [XMX72656.1]
  LIWOL_10165 [XMX74373.1]
CBM50+CBM50
  LIWOL_04535 [XMX73282.1]
CBMnc
  LIWOL_07830 [XMX73915.1]